Organism: Actinocatenispora rupis. Proteins placed by automatic annotation (unreviewed entries).

Member: coproporphyrinogen III oxidase (coproporphyrin-forming) (EC 1.3.3.15). Genes: hemY (Aru02nite_37690, A0A8J3J6E0)
  coproporphyrinogen III + 3 O2 = coproporphyrin III + 3 H2O2 [RHEA:43436]
Member: coproporphyrin ferrochelatase (EC 4.99.1.9). Genes: hemH (Aru02nite_38930, A0A8J3NEU9)
  Fe-coproporphyrin III + 2 H(+) = coproporphyrin III + Fe(2+) [RHEA:49572]

Pathway: protoheme biosynthesis (porphyrin-containing compound metabolism) in Actinocatenispora rupis.
